NAD(+) biosynthesis in Variovorax paradoxus

Class: Cofactor biosynthesis. Proteins placed by automatic annotation (unreviewed entries).

Sub-pathway: iminoaspartate from L-aspartate (dehydrogenase route)
Step 1 of 1: aspartate dehydrogenase (EC 1.4.1.21). Genes: nadX (VPARA_02150, A0A0H2M7P8)
  L-aspartate + NADP(+) + H2O = oxaloacetate + NH4(+) + NADPH + H(+) [RHEA:11784]
  L-aspartate + NAD(+) + H2O = oxaloacetate + NH4(+) + NADH + H(+) [RHEA:11788]

Sub-pathway: iminoaspartate from L-aspartate (oxidase route)
Step 1 of 1: L-aspartate oxidase (EC 1.4.3.16). Genes: nadB (VPARA_59010, A0A0H2M7A8)
  L-aspartate + O2 = iminosuccinate + H2O2 [RHEA:25876]

Sub-pathway: nicotinate D-ribonucleotide from nicotinate
Step 1 of 1: nicotinate phosphoribosyltransferase (EC 6.3.4.21). Genes: pncB22 (VPARA_52680, A0A0H2LYP9), pncB21 (VPARA_25450, A0A0H2M2A8)
  5-phospho-alpha-D-ribose 1-diphosphate + nicotinate + ATP + H2O = nicotinate beta-D-ribonucleotide + ADP + phosphate + diphosphate [RHEA:36163]

Sub-pathway: quinolinate from L-kynurenine
Step 2 of 3: kynureninase (EC 3.7.1.3). Genes: kynU (VPARA_32620, A0A0H2M0E5)
  L-kynurenine + H2O = anthranilate + L-alanine + H(+) [RHEA:16813]
  3-hydroxy-L-kynurenine + H2O = 3-hydroxyanthranilate + L-alanine + H(+) [RHEA:25143]

Sub-pathway: quinolinate from iminoaspartate
Step 1 of 1: quinolinate synthase (EC 2.5.1.72). Genes: nadA (VPARA_59060, A0A0H2M7D0)
  iminosuccinate + dihydroxyacetone phosphate = quinolinate + phosphate + 2 H2O + H(+) [RHEA:25888]

Sub-pathway: nicotinate D-ribonucleotide from quinolinate
Step 1 of 1: nicotinate-nucleotide diphosphorylase (carboxylating) (EC 2.4.2.19). Genes: nadC (VPARA_59070, A0A0H2LTD0)
  nicotinate beta-D-ribonucleotide + CO2 + diphosphate = quinolinate + 5-phospho-alpha-D-ribose 1-diphosphate + 2 H(+) [RHEA:12733]

Sub-pathway: deamido-NAD(+) from nicotinate D-ribonucleotide
Step 1 of 1: nicotinate-nucleotide adenylyltransferase (EC 2.7.7.18). Genes: nadD (VPARA_35240, A0A0H2LY84)
  nicotinate beta-D-ribonucleotide + ATP + H(+) = deamido-NAD(+) + diphosphate [RHEA:22860]

Sub-pathway: NAD(+) from deamido-NAD(+) (L-Gln route)
Step 1 of 1: NAD(+) synthase (glutamine-hydrolyzing) (EC 6.3.5.1). Genes: nadE3 (VPARA_52690, A0A0H2LTJ8), nadE1 (VPARA_10000, A0A0H2M6M4)
  deamido-NAD(+) + L-glutamine + ATP + H2O = L-glutamate + AMP + diphosphate + NAD(+) + H(+) [RHEA:24384]

Sub-pathway: NAD(+) from deamido-NAD(+) (ammonia route)
Step 1 of 1: NAD(+) synthase (EC 6.3.1.5). Genes: nadE2 (VPARA_49070, A0A0H2LUU8)
  deamido-NAD(+) + NH4(+) + ATP = AMP + diphosphate + NAD(+) + H(+) [RHEA:21188]
